# Amino acid metabolism > biosynthesis > serine family > cysteine > serine O-acetyltransferase (SAT)

Organism: Zostera marina
Source: MapMan bin assignment (PLAZA 5.0)

Genes assigned to this bin (4):
Zosma01g08070, Zosma06g23010, Zosma03g27950, Zosma03g05080

Identifier: 4.1.4.2.1
Parent bin: Amino acid metabolism > biosynthesis > serine family > cysteine
